One subsystem of AGORA2 Streptococcus gordonii str Challis substr CH1, a genome-scale metabolic model of Streptococcus gordonii str Challis substr CH1, version 2.01: 16 reactions and 20 genes.

- Acetate + ATP ⇌ Acetyl phosphate + ADP in the cytosol. acetate kinase (EC 2.7.2.1), encoded by g.1638.peg.825. MetaNetX MNXR390.
- Acetyl-CoA + phosphate ⇌ Acetyl phosphate + CoA in the cytosol. phosphotransacetylase (EC 2.3.1.8), encoded by g.1638.peg.679. MetaNetX MNXR4502.
- (R)-Acetoin + NAD+ → Diacetyl + H+ + NADH in the cytosol. acetoin dehydrogenase (EC 1.1.1.5), encoded by g.1638.peg.783. MetaNetX MNXR15024.
- D-Glyceraldehyde + H+ + NADH ⇌ Glycerol + NAD+ in the cytosol. alcohol dehydrogenase (glycerol) (EC 1.1.1.1), encoded by g.1638.peg.644 or g.1638.peg.911 or g.1638.peg.1865. MetaNetX MNXR68334.
- L-lactate → Acetaldehyde + Formate in the cytosol. S lactate acetaldehyde lyase formate forming, encoded by g.1638.peg.460.
- Acetaldehyde + CoA + NAD+ ⇌ Acetyl-CoA + H+ + NADH in the cytosol. acetaldehyde dehydrogenase (acetylating) (EC 1.2.1.10), encoded by g.1638.peg.644. MetaNetX MNXR353.
- Acetyl-CoA + Carboxybiotin-carboxyl-carrier protein → Holocarboxylase (biotin covalent bound to Lys residue of apoC) + Malonyl-CoA in the cytosol. Acetyl-CoA:carbon-dioxide ligase (ADP-forming) (EC 6.4.1.2), encoded by g.1638.peg.625 and g.1638.peg.711. MetaNetX MNXR48676.
- 2 Ferricytochrome c + L-lactate → 2 Ferrocytochrome C + 2 H+ + Pyruvate in the cytosol. L-Lactate dehydrogenase, irreversible, encoded by g.1638.peg.302 or g.1638.peg.672.
- CoA + Pyruvate → Acetyl-CoA + Formate in the cytosol. pyruvate formate lyase (EC 2.3.1.54), encoded by (g.1638.peg.759 or g.1638.peg.1448) or (g.1638.peg.463 or g.1638.peg.692). MetaNetX MNXR4175.
- H+ + O2 + phosphate + Pyruvate → Acetyl phosphate + CO2 + Hydrogen peroxide in the cytosol. pyruvate oxidase (EC 1.2.3.3), encoded by g.1638.peg.1365. MetaNetX MNXR4372.
- L-lactate + Ubiquinone-8 → Pyruvate + Ubiquinol-8 in the cytosol. L-Lactate dehydrogenase (ubiquinone) (EC 1.1.2.3), encoded by g.1638.peg.302 or g.1638.peg.672. MetaNetX MNXR55668.
- L-lactate + Menaquinone 8 → Menaquinol 8 + Pyruvate in the cytosol. L-Lactate dehydrogenase (menaquinone) (EC 1.1.2.3), encoded by g.1638.peg.672 or g.1638.peg.302. MetaNetX MNXR69304.
- H+ + Oxaloacetate + phosphate ⇌ CO2 + H2O + Phosphoenolpyruvate in the cytosol. phosphoenolpyruvate carboxylase, reversible (EC 4.1.1.31), encoded by g.1638.peg.1190. MetaNetX MNXR4381.
- Acetate + Diphosphate → Acetyl phosphate + phosphate in the cytosol. Pyrophosphate:acetate phosphotransferase, encoded by g.1638.peg.452. MetaNetX MNXR8294.
- H2O + (R)-S-lactoylglutathionate(1-) → Reduced glutathione + H+ + D-lactate in the cytosol. Hydroxyacylglutathione Hydrolase (EC 3.1.2.6), encoded by g.1638.peg.389. Rhea 25248; KEGG R01736; MetaNetX MNXR100353.
- Reduced glutathione + methylglyoxal → (R)-S-lactoylglutathionate(1-) in the cytosol. Lactoylglutathione Lyase (EC 4.4.1.5), encoded by g.1638.peg.99. Rhea 19072; KEGG R02530; MetaNetX MNXR100355.

Genes: g.1638.peg.644, g.1638.peg.625, g.1638.peg.711, g.1638.peg.825, g.1638.peg.783, g.1638.peg.911, g.1638.peg.1865, g.1638.peg.389, g.1638.peg.460, g.1638.peg.99, g.1638.peg.302, g.1638.peg.672, g.1638.peg.759, g.1638.peg.1448, g.1638.peg.463, g.1638.peg.692, g.1638.peg.1190, g.1638.peg.452, g.1638.peg.679, g.1638.peg.1365

Subsystem: Pyruvate metabolism